DTDP-L-rhamnose biosynthesis in Syntrophobotulus glycolicus DSM 8271

Class: Carbohydrate biosynthesis. Proteins placed by automatic annotation (unreviewed entries).

Member: dTDP-4-dehydrorhamnose 3,5-epimerase (EC 5.1.3.13). Genes: Sgly_2643 (F0SX61)
  dTDP-4-dehydro-6-deoxy-alpha-D-glucose = dTDP-4-dehydro-beta-L-rhamnose [RHEA:16969]
